CTP biosynthesis via salvage pathway in Saccharicrinis carchari

Class: Pyrimidine metabolism. Proteins placed by automatic annotation (unreviewed entries).

Sub-pathway: CTP from cytidine
Step 1 of 3: uridine/cytidine kinase (EC 2.7.1.48). Genes: SAMN06265379_103154 (A0A521CHP4)
  uridine + ATP = UMP + ADP + H(+) [RHEA:16825]
  cytidine + ATP = CMP + ADP + H(+) [RHEA:24674]
